Glutathione biosynthesis in Meridianimarinicoccus roseus

Class: Sulfur metabolism. Proteins placed by automatic annotation (unreviewed entries).

Sub-pathway: glutathione from L-cysteine and L-glutamate
Step 2 of 2: glutathione synthase (EC 6.3.2.3). Genes: gshB (DKT77_17380, A0A2V2L827)
  gamma-L-glutamyl-L-cysteine + glycine + ATP = glutathione + ADP + phosphate + H(+) [RHEA:13557]
